# Arabinogalactan biosynthesis - Mycobacterium - Mycobacterium paraterrae
KEGG pathway mpaa00572
Organism: Mycobacterium paraterrae (Prokaryotes > Bacteria > Actinomycetota > Mycobacterium)
The steps and any description are KEGG's general ones. This genome's genes are matched to them by orthology.
Class: Metabolism > Glycan biosynthesis and metabolism

Just like lipoarabinomannan (map00571), arabinogalactan (AG) is a major heteropolysaccharide found on the mycobacterium cell wall. AG consists of a linear galactan chain of galactofuranosyl (Galf) residues covalently connected to peptidoglycan (PG), with branches of three similar arabinan chains comprising arabinofuranosyl (Araf) residues. The non-reducing ends of arabinans are often covalently attached to the long fatty acids of mycolic acids. Thus, the covalently linked network of PG and mycolylated AG, termed the mycolyl-arabinogalactan-peptidoglycan (mAGP) complex, forms an exceptionally robust cell wall and provides a permeability barrier to antibiotics.

## Galactofuranan biosynthesis, decaprenyl phosphate + UDP-GlcNAc (+ dTDP-Rha/UDP-Galf) => GL-5 (module M00888, complete in this genome)
1. Decaprenol phosphate + UDP-N-acetyl-D-glucosamine => GlcNAc-pyrophosphoryldecaprenol. UDP-N-acetyl-D-glucosamine + Decaprenol phosphate <=> UMP + GlcNAc-pyrophosphoryldecaprenol (R12075, EC 2.7.8.35). Catalysed by UDP-GlcNAc:undecaprenyl-phosphate/decaprenyl-phosphate GlcNAc-1-phosphate transferase: MKK62_07265.
2. GlcNAc-pyrophosphoryldecaprenol + dTDP-L-rhamnose => Rhamnosyl-N-acetyl-glucosaminyl-decaprenyl diphosphate. dTDP-L-rhamnose + GlcNAc-pyrophosphoryldecaprenol <=> dTDP + Rhamnosyl-N-acetyl-glucosaminyl-decaprenyl diphosphate (R12077, EC 2.4.1.289). Catalysed by N-acetylglucosaminyl-diphospho-decaprenol L-rhamnosyltransferase: MKK62_18640.
3. Rhamnosyl-N-acetyl-glucosaminyl-decaprenyl diphosphate + UDP-alpha-D-galactofuranose => Glycolipid 3. UDP-alpha-D-galactofuranose + Rhamnosyl-N-acetyl-glucosaminyl-decaprenyl diphosphate <=> UDP + Glycolipid 3 (R12078, EC 2.4.1.287). Catalysed by rhamnopyranosyl-N-acetylglucosaminyl-diphospho-decaprenol beta-1,3/1,4-galactofuranosyltransferase: MKK62_00540.
4. Glycolipid 3 => Glycolipid 4. UDP-alpha-D-galactofuranose + Glycolipid 3 <=> UDP + Glycolipid 4 (R12079, EC 2.4.1.287). Catalysed by rhamnopyranosyl-N-acetylglucosaminyl-diphospho-decaprenol beta-1,3/1,4-galactofuranosyltransferase: MKK62_00540.
5. Glycolipid 4 => Glycolipid 5. UDP-alpha-D-galactofuranose + Glycolipid 4 <=> UDP + Glycolipid 5 (R12080, EC 2.4.1.288). Catalysed by galactofuranosylgalactofuranosylrhamnosyl-N-acetylglucosaminyl-diphospho-decaprenol beta-1,5/1,6-galactofuranosyltransferase: MKK62_00425.

## Further reactions
AGP + Trehalose monomycolate => mAGP. Trehalose monomycolate + AGP <=> alpha,alpha-Trehalose + mAGP (R13278, EC 2.3.1.-). Catalysed by diacylglycerol O-acyltransferase / trehalose O-mycolyltransferase / mycolyltransferase Ag85: MKK62_00445, MKK62_12570, MKK62_23830.

## Other genes on the map
MKK62_00515: galactan 5-O-arabinofuranosyltransferase [K13686; EC 2.4.2.46]
MKK62_00440: hypothetical protein [K13687; EC 2.4.2.-]
aftC (MKK62_14995): arabinofuranan 3-O-arabinosyltransferase [K16647; EC 2.4.2.47]
MKK62_00500: arabinosyltransferase domain-containing protein [K11385; EC 2.4.2.-]
MKK62_00495: arabinosyltransferase domain-containing protein [K11386; EC 2.4.2.-]
MKK62_23000: DUF3367 domain-containing protein [K16648; EC 2.4.2.-]
MKK62_18650: LCP family protein [K27775]
MKK62_00555: hypothetical protein [K22902]

## Modules complete in this genome
Galactofuranan biosynthesis, decaprenyl phosphate + UDP-GlcNAc (+ dTDP-Rha/UDP-Galf) => GL-5 (M00888)
